Coenzyme metabolism > chlorophyll metabolism > chlorophyll catabolism > chlorophyll dephytylase (CLD)
Triticum dicoccoides, MapMan bin assignment (PLAZA 5.0)

Identifier: 7.13.2.2
Parent bin: Coenzyme metabolism > chlorophyll metabolism > chlorophyll catabolism

Genes assigned to this bin (2):
- LOC119279894 (pheophytinase, chloroplastic-like)
- LOC119344399 (2-hydroxy-6-oxo-2,4-heptadienoate hydrolase-like)
